Redox homeostasis > ascorbate-based redox regulation
Utricularia gibba, MapMan bin assignment (PLAZA 5.0)

Identifier: 10.5
Parent bin: Redox homeostasis
Child terms with annotated genes: Redox homeostasis > ascorbate-based redox regulation > ascorbate peroxidase (APX) (7); Redox homeostasis > ascorbate-based redox regulation > monodehydroascorbate reductase (MDAR) (5); Redox homeostasis > ascorbate-based redox regulation > dehydroascorbate reductase (DHAR) (2); Redox homeostasis > ascorbate-based redox regulation > glutathione reductase (GR) (3); Redox homeostasis > ascorbate-based redox regulation > cyt-b561 electron shuttle hemoprotein (CYBASC) (4); Redox homeostasis > ascorbate-based redox regulation > ascorbate metabolism (16)

Redox homeostasis > ascorbate-based redox regulation > ascorbate peroxidase (APX) (7):
unitig_578.g16554, unitig_37.g12439, unitig_747.g22009, unitig_46.g18489, unitig_748.g8183, unitig_747.g21495, unitig_22.g6672

Redox homeostasis > ascorbate-based redox regulation > monodehydroascorbate reductase (MDAR) (5):
unitig_22.g5120, unitig_26.g9249, unitig_62.g23353, unitig_748.g7425, unitig_749.g14293

Redox homeostasis > ascorbate-based redox regulation > dehydroascorbate reductase (DHAR) (2):
unitig_32.g10717 unitig_749.g14013

Redox homeostasis > ascorbate-based redox regulation > glutathione reductase (GR) (3):
unitig_749.g13816 unitig_8.g3731 unitig_26.g9778

Redox homeostasis > ascorbate-based redox regulation > cyt-b561 electron shuttle hemoprotein (CYBASC) (4):
- unitig_0.g2482
- unitig_37.g12523
- unitig_52.g17290
- unitig_748.g8407

Redox homeostasis > ascorbate-based redox regulation > ascorbate metabolism (16):
- unitig_22.g6808
- unitig_8.g3596
- unitig_21.g20910
- unitig_61.g26164
- unitig_32.g11025
- unitig_27.g25069
- unitig_748.g7311
- unitig_8.g4986
- unitig_21.g20707
- unitig_61.g26365
- unitig_62.g23289
- unitig_61.g26364
- unitig_85.g27331
- unitig_32.g11719
- unitig_0.g945
- unitig_0.g1025
